Nucleotide excision repair - Neisseria lactamica
KEGG pathway nla03420
Organism: Neisseria lactamica (Prokaryotes > Bacteria > Betaproteobacteria > Neisseria)
Genes are placed on KEGG's reference pathway by orthology. The organism may not use every step.
Class: Genetic Information Processing > Replication and repair

Nucleotide excision repair (NER) is a mechanism to recognize and repair bulky DNA damage caused by compounds, environmental carcinogens, and exposure to UV-light. In humans hereditary defects in the NER pathway are linked to at least three diseases: xeroderma pigmentosum (XP), Cockayne syndrome (CS), and trichothiodystrophy (TTD). The repair of damaged DNA involves at least 30 polypeptides within two different sub-pathways of NER known as transcription-coupled repair (TCR-NER) and global genome repair (GGR-NER). TCR refers to the expedited repair of lesions located in the actively transcribed strand of genes by RNA polymerase II (RNAP II). In GGR-NER the first step of damage recognition involves XPC-hHR23B complex together with XPE complex (in prokaryotes, uvrAB complex). The following steps of GGR-NER and TCR-NER are similar.

## Genes
  mfd (NLA_11170): transcription-repair coupling factor [K03723; EC 5.6.2.4]
  uvrA (NLA_12970): putative excinuclease ABC subunit A [K03701]
  uvrB (NLA_11650): excinuclease ABC subunit B [K03702]
  uvrC (NLA_11610): excinuclease ABC subunit C [K03703]
  uvrD (NLA_1940): DNA helicase II [K03657; EC 5.6.2.4]
  polA (NLA_19210): DNA polymerase I [K02335; EC 2.7.7.7]
  ligA (NLA_15760): putative DNA ligase [K01972; EC 6.5.1.2]
